Lipid metabolism > galactolipid and sulfolipid biosynthesis > monogalactosyldiacylglycerol synthase (MGD)
Carica papaya, MapMan bin assignment (PLAZA 5.0)

Identifier: 5.3.2
Parent bin: Lipid metabolism > galactolipid and sulfolipid biosynthesis

Genes assigned to this bin (2):
- Cpa.g.sc148.42
- Cpa.g.sc277.14
